Pathway: Peroxisome - Halioxenophilus aromaticivorans
KEGG pathway haro04146
Organism: Halioxenophilus aromaticivorans (Prokaryotes > Bacteria > other Gammaproteobacteria > Halioxenophilus)
The steps and any description are KEGG's general ones. This genome's genes are matched to them by orthology.
Only part of this genome's gene assignments is listed here.
Class: Cellular Processes > Transport and catabolism

Peroxisomes are essential organelles that play a key role in redox signalling and lipid homeostasis. They contribute to many crucial metabolic processes such as fatty acid oxidation, biosynthesis of ether lipids and free radical detoxification. The biogenesis of peroxisomes starts with the early peroxins PEX3, PEX16 and PEX19 and proceeds via several steps. The import of membrane proteins into peroxisomes needs PEX19 for recognition, targeting and insertion via docking at PEX3. Matrix proteins in the cytosol are recognized by peroxisomal targeting signals (PTS) and transported to the docking complex at the peroxisomal membrane. Peroxisomes' deficiencies lead to severe and often fatal inherited peroxisomal disorders (PD). PDs are usually classified in two groups. The first group is disorders of peroxisome biogenesis which include Zellweger syndrome, and the second group is single peroxisomal enzyme deficiencies.

## Genes
* R50071_07160: NADP-dependent isocitrate dehydrogenase [K00031; EC 1.1.1.42]
* R50071_22540: hydroxymethylglutaryl-CoA lyase [K01640; EC 4.1.3.4]
* R50071_29610: hydroxymethylglutaryl-CoA lyase [K01640; EC 4.1.3.4]
* fadD2 (R50071_11500): long-chain-fatty-acid---CoA ligase [K01897; EC 6.2.1.3]
* fadD1 (R50071_26880): long-chain-fatty-acid---CoA ligase [K01897; EC 6.2.1.3]
* R50071_22080: hypothetical protein [K03426; EC 3.6.1.22]
* sodB (R50071_16860): superoxide dismutase, Fe-Mn family [K04564; EC 1.15.1.1]
* R50071_31330: superoxide dismutase family protein [K04565; EC 1.15.1.1]
